Clusters of the STRING functional association network
Organism: Nematostella vectensis

Cyclin-dependent protein serine/threonine kinase regulator activity, and Cyclin-dependent protein kinase activity: v1g237796, v1g81761, v1g84454, v1g89125, v1g240356, v1g228964, v1g203984, v1g105774, v1g232792, v1g208415, v1g109363, v1g244885, v1g124800, v1g227371, v1g126046, v1g128041, v1g41570, v1g135050, v1g237657, v1g68493
Cyclin-dependent protein serine/threonine kinase regulator activity, and F-box only protein FBXO9/FBXO48: v1g237796, v1g81761, v1g228964, v1g203984, v1g105774, v1g232792, v1g244885, v1g124800, v1g227371, v1g128041, v1g41570, v1g237657
Cyclin-dependent kinase inhibitor, and Cyclin, C-terminal domain: v1g237796, v1g203984, v1g105774, v1g244885, v1g128041, v1g237657
Cyclin A/B-like, and G2 Phase: v1g84454, v1g240356, v1g208415, v1g126046, v1g68493
Mixed, incl. Polo-like kinase mediated events, and ATP P2X receptor: v1g35442, v1g97030, v1g241712, v1g210849, v1g143837, v1g153243
Kinesin complex: v1g227907, v1g80297, v1g81491, v1g82034, v1g85128, v1g85543, v1g85870, v1g160820, v1g89335, v1g94108, v1g234547, v1g97853, v1g164652, v1g100017, v1g100691, v1g60838, v1g166826, v1g167011, v1g208913, v1g232941, v1g168976, v1g114717, v1g230104, v1g245960, v1g124130, v1g126459, v1g192682, v1g128732, v1g128721, v1g193483, v1g217410, v1g175313, v1g47413, v1g176484, v1g147494, v1g223554, v1g149501, v1g224466, v1g49112
Kinesin motor, catalytic domain. ATPase.: v1g227907, v1g81491, v1g85543, v1g85870, v1g160820, v1g89335, v1g94108, v1g234547, v1g97853, v1g164652, v1g100017, v1g100691, v1g60838, v1g166826, v1g167011, v1g208913, v1g232941, v1g114717, v1g230104, v1g245960, v1g124130, v1g126459, v1g192682, v1g128732, v1g128721, v1g193483, v1g217410, v1g175313, v1g176484, v1g147494, v1g149501, v1g49112
Kinesin motor, catalytic domain. ATPase.: v1g227907, v1g81491, v1g85543, v1g85870, v1g160820, v1g89335, v1g94108, v1g97853, v1g164652, v1g100691, v1g60838, v1g166826, v1g167011, v1g208913, v1g232941, v1g114717, v1g230104, v1g245960, v1g124130, v1g126459, v1g192682, v1g128732, v1g128721, v1g175313, v1g176484, v1g147494, v1g149501
Kinesin motor domain, conserved site: v1g227907, v1g81491, v1g85543, v1g160820, v1g89335, v1g164652, v1g100691, v1g166826, v1g232941, v1g114717, v1g230104, v1g124130, v1g128732, v1g175313, v1g176484
Kinesin motor domain, conserved site: v1g81491, v1g85543, v1g89335, v1g166826, v1g232941, v1g114717, v1g230104, v1g124130, v1g128732, v1g175313
Kinesin motor domain, conserved site: v1g81491, v1g85543, v1g89335, v1g230104, v1g124130
Kinesin-like protein: v1g94108, v1g60838, v1g167011, v1g208913, v1g147494, v1g149501
Mixed, incl. NudC family, and Basal cortex: v1g61581, v1g80476, v1g177555, v1g238389, v1g83511, v1g179224, v1g161193, v1g94089, v1g232297, v1g101025, v1g110663, v1g229824, v1g188687, v1g115070, v1g237413, v1g126362, v1g152, v1g144800, v1g223245
Mixed, incl. NudC family, and HELP: v1g61581, v1g80476, v1g177555, v1g83511, v1g179224, v1g161193, v1g232297, v1g101025, v1g110663, v1g229824, v1g126362, v1g152, v1g144800, v1g223245
Mixed, incl. NudC family, and Microtubule sliding: v1g61581, v1g80476, v1g177555, v1g161193, v1g110663, v1g229824, v1g126362
HELP, and Mitotic checkpoint protein: v1g83511, v1g179224, v1g101025, v1g152, v1g223245
Mixed, incl. Condensin complex, and Cohesin Loading onto Chromatin: v1g237840, v1g157977, v1g79738, v1g238129, v1g81219, v1g238521, v1g197971, v1g197992, v1g198001, v1g198132, v1g86380, v1g239279, v1g88905, v1g89232, v1g236535, v1g202687, v1g232486, v1g104324, v1g33194, v1g106520, v1g169110, v1g113902, v1g113873, v1g115376, v1g213322, v1g213891, v1g10271, v1g215715, v1g50013, v1g216259, v1g216264, v1g216498, v1g216499, v1g216927, v1g174619, v1g135802, v1g221431, v1g222215, v1g146411, v1g223279, v1g148697, v1g223883, v1g150812, v1g225217, v1g6740, v1g156287
Mixed, incl. Condensin complex, and Cohesin Loading onto Chromatin: v1g237840, v1g157977, v1g79738, v1g238129, v1g81219, v1g238521, v1g197971, v1g197992, v1g198001, v1g198132, v1g86380, v1g239279, v1g88905, v1g89232, v1g236535, v1g202687, v1g232486, v1g104324, v1g33194, v1g106520, v1g169110, v1g113902, v1g213891, v1g10271, v1g215715, v1g50013, v1g216259, v1g216264, v1g216498, v1g216499, v1g216927, v1g174619, v1g135802, v1g221431, v1g222215, v1g223279, v1g148697, v1g223883, v1g150812, v1g225217, v1g6740
Condensin complex, and Cohesin Loading onto Chromatin: v1g237840, v1g157977, v1g79738, v1g238129, v1g81219, v1g238521, v1g197971, v1g197992, v1g198001, v1g198132, v1g86380, v1g239279, v1g89232, v1g236535, v1g232486, v1g104324, v1g106520, v1g169110, v1g113902, v1g213891, v1g10271, v1g215715, v1g50013, v1g216259, v1g216264, v1g216498, v1g216499, v1g216927, v1g174619, v1g135802, v1g221431, v1g222215, v1g223279, v1g223883, v1g150812, v1g225217
Condensin complex, and Cohesin Loading onto Chromatin: v1g237840, v1g157977, v1g79738, v1g238129, v1g81219, v1g238521, v1g197971, v1g197992, v1g198001, v1g198132, v1g86380, v1g239279, v1g89232, v1g236535, v1g232486, v1g106520, v1g169110, v1g113902, v1g213891, v1g10271, v1g215715, v1g50013, v1g216259, v1g216498, v1g216499, v1g216927, v1g174619, v1g221431, v1g222215, v1g150812, v1g225217
Cohesin Loading onto Chromatin, and Smc5-Smc6 complex: v1g237840, v1g157977, v1g79738, v1g238521, v1g197992, v1g198001, v1g86380, v1g239279, v1g236535, v1g169110, v1g113902, v1g213891, v1g215715, v1g50013, v1g216927, v1g174619
Cohesin complex: v1g237840, v1g157977, v1g169110, v1g215715, v1g50013
Smc5-Smc6 complex: v1g238521, v1g197992, v1g239279, v1g236535, v1g113902
Condensin complex: v1g238129, v1g81219, v1g197971, v1g198132, v1g89232, v1g232486, v1g106520, v1g10271, v1g216498, v1g221431, v1g222215, v1g150812
Mitotic chromosome condensation, and Meiotic chromosome condensation: v1g238129, v1g81219, v1g89232, v1g232486, v1g106520, v1g10271, v1g150812
Mixed, incl. Protein of unknown function DUF4487, and DNA translocase activity: v1g196848, v1g163141, v1g241060, v1g186240, v1g110916, v1g243958, v1g210045, v1g246277, v1g215175, v1g215177, v1g129991, v1g222421
Mixed, incl. DNA translocase activity, and BEN domain-containing protein 3: v1g241060, v1g110916, v1g243958, v1g210045, v1g129991, v1g222421
Mixed, incl. Ubiquitin conjugating enzyme activity, and Ubiquitin domain: v1g158438, v1g81748, v1g178088, v1g159210, v1g197820, v1g159364, v1g159793, v1g198482, v1g88429, v1g162231, v1g94818, v1g96243, v1g96391, v1g236730, v1g97011, v1g103032, v1g105618, v1g106342, v1g106305, v1g137658, v1g106903, v1g167818, v1g235155, v1g112619, v1g168765, v1g169077, v1g113783, v1g169128, v1g169527, v1g245210, v1g118161, v1g119155, v1g230272, v1g213420, v1g126045, v1g127871, v1g192499, v1g129964, v1g131035, v1g131971, v1g217764, v1g217964, v1g218118, v1g174994, v1g231164, v1g194815, v1g195236, v1g146077, v1g69055, v1g222675, v1g147961, v1g148857, v1g152221
Ubiquitin conjugating enzyme activity, and Ubiquitin domain: v1g158438, v1g81748, v1g178088, v1g159210, v1g197820, v1g159364, v1g159793, v1g198482, v1g88429, v1g162231, v1g94818, v1g96243, v1g96391, v1g236730, v1g97011, v1g105618, v1g106342, v1g137658, v1g167818, v1g235155, v1g112619, v1g168765, v1g169077, v1g113783, v1g169128, v1g169527, v1g245210, v1g118161, v1g119155, v1g230272, v1g213420, v1g126045, v1g127871, v1g192499, v1g129964, v1g131035, v1g217764, v1g217964, v1g218118, v1g174994, v1g231164, v1g194815, v1g195236, v1g146077, v1g69055, v1g147961, v1g148857
Ubiquitin conjugating enzyme activity, and Ubiquitin domain: v1g81748, v1g178088, v1g159210, v1g197820, v1g159364, v1g159793, v1g198482, v1g88429, v1g162231, v1g94818, v1g96243, v1g96391, v1g236730, v1g97011, v1g105618, v1g137658, v1g167818, v1g235155, v1g112619, v1g169077, v1g113783, v1g169128, v1g169527, v1g245210, v1g119155, v1g230272, v1g213420, v1g126045, v1g127871, v1g192499, v1g131035, v1g217764, v1g217964, v1g218118, v1g174994, v1g231164, v1g194815, v1g195236, v1g146077, v1g69055, v1g147961, v1g148857
Ubiquitin domain, and Ubiquitin conjugating enzyme activity: v1g81748, v1g197820, v1g159364, v1g159793, v1g88429, v1g162231, v1g94818, v1g96243, v1g96391, v1g236730, v1g97011, v1g105618, v1g137658, v1g235155, v1g113783, v1g169128, v1g169527, v1g245210, v1g119155, v1g127871, v1g192499, v1g131035, v1g217764, v1g217964, v1g218118, v1g231164, v1g194815, v1g195236, v1g69055, v1g147961, v1g148857
Ubiquitin domain, and Ubiquitin conjugating enzyme activity: v1g81748, v1g197820, v1g159364, v1g159793, v1g88429, v1g162231, v1g94818, v1g105618, v1g137658, v1g235155, v1g113783, v1g169128, v1g245210, v1g119155, v1g127871, v1g192499, v1g131035, v1g217764, v1g217964, v1g218118, v1g231164, v1g194815, v1g195236, v1g69055, v1g148857
Mixed, incl. Ubiquitin domain, and Cysteine-type endopeptidase inhibitor activity: v1g159364, v1g159793, v1g88429, v1g94818, v1g113783, v1g169128, v1g245210, v1g119155, v1g127871, v1g192499, v1g131035, v1g218118, v1g231164, v1g148857
Ubiquitin domain, and AN1-like Zinc finger: v1g159364, v1g159793, v1g113783, v1g169128, v1g131035, v1g218118, v1g231164, v1g148857
Protein K63-linked ubiquitination, and PTK6 Regulates RTKs and Their Effectors AKT1 and DOK1: v1g197820, v1g105618, v1g137658, v1g217764, v1g195236
Ubiquitin conjugating enzyme activity: v1g178088, v1g159210, v1g198482, v1g167818, v1g112619, v1g169077, v1g213420, v1g126045, v1g174994, v1g146077
Ubiquitin-conjugating enzyme E2: v1g159210, v1g169077, v1g126045, v1g174994, v1g146077
Protein sumoylation, and Protein desumoylation: v1g80438, v1g159579, v1g85975, v1g161397, v1g91283, v1g204319, v1g210240, v1g114023, v1g74441, v1g213742, v1g245992, v1g134544, v1g218953, v1g220269, v1g222583
Protein sumoylation, and Rad60/SUMO-like domain: v1g80438, v1g159579, v1g85975, v1g161397, v1g91283, v1g114023, v1g74441, v1g245992, v1g134544, v1g218953
SUMO is conjugated to E1 (UBA2:SAE1), and MIZ/SP-RING zinc finger: v1g80438, v1g159579, v1g161397, v1g91283, v1g134544
